Organism: Mus musculus (translated from human by orthology)
Evidence: text mining, prediction, high-throughput screens or automatic expansion of pathway diagrams; not curated as such by hand

Text-mined or predicted regulation:
- Transcription factors without a cited paper, each regulates transcription of [this gene product]: Elf1, Gabpa, Myc, Nrf1, Six5 [ENCODE-proximal]; Ets1 [ENCODE-proximal, PAZAR, DoRothEA confidence D]; Foxp1, Hnf4a [PAZAR, DoRothEA confidence D]; Mef2a, Mef2c [ENCODE-distal]; Thap11 [HOCOMOCO, ReMap, DoRothEA confidence C]

Target: Mrpl24
Identifier: Q9CQ06
Protein name: Large ribosomal subunit protein uL24m